Pathway: Bacterial chemotaxis - Acidithiobacillus ferriphilus
KEGG pathway afp02030
Organism: Acidithiobacillus ferriphilus (Prokaryotes > Bacteria > other Pseudomonadota > Acidithiobacillus)
Genes are placed on KEGG's reference pathway by orthology. The organism may not use every step.
Class: Cellular Processes > Cell motility

Interactions and regulation (reference wiring, genes placed by orthology)
  K1Y48_00615 [mcp]/K1Y48_05510 [mcp] activates K1Y48_05485 [cheA].
  K1Y48_05485 [cheA] activates K1Y48_05475 [cheY] and K1Y48_05505 [cheV] by phosphorylation.
  K1Y48_05475 [cheY] acts indirectly on the complex of fliN + fliM + fliG.
  The complex of fliN + fliM + fliG acts indirectly on the complex of K1Y48_05465 [motA] + K1Y48_05470 [motB].
  K1Y48_05480 [cheZ] inhibits K1Y48_05475 [cheY] by dephosphorylation.
  fliN inhibits K1Y48_05475 [cheY] by dephosphorylation.

Genes
  K1Y48_00615: hypothetical protein [K03406]
  K1Y48_05510: methyl-accepting chemotaxis protein [K03406]
  K1Y48_05485: chemotaxis protein CheA [K03407; EC 2.7.13.3]
  K1Y48_05475: response regulator [K03413]
  K1Y48_05480: protein phosphatase CheZ [K03414]
  K1Y48_05505: chemotaxis protein [K03415]
  fliG (K1Y48_05375): flagellar motor switch protein FliG [K02410]
  fliM (K1Y48_05385): flagellar motor switch protein FliM [K02416]
  fliN (K1Y48_05390): flagellar motor switch protein FliN [K02417]
  K1Y48_05465: flagellar motor protein [K02556]
  K1Y48_05470: OmpA family protein [K02557]
